# RNA biosynthesis > RNA polymerase II-dependent transcription > transcription co-activation > TAF module shared with SAGA/TFIId complexes

Organism: Sequoiadendron giganteum
Source: MapMan bin assignment (PLAZA 5.0)

RNA biosynthesis > RNA polymerase II-dependent transcription > transcription co-activation > TAF module shared with SAGA/TFIId complexes > component TAF5 (2):
SEGI_21073, SEGI_28232

RNA biosynthesis > RNA polymerase II-dependent transcription > transcription co-activation > TAF module shared with SAGA/TFIId complexes > component TAF6 (3):
SEGI_03077, SEGI_08294, SEGI_33144

RNA biosynthesis > RNA polymerase II-dependent transcription > transcription co-activation > TAF module shared with SAGA/TFIId complexes > component TAF9 (1):
SEGI_03819

RNA biosynthesis > RNA polymerase II-dependent transcription > transcription co-activation > TAF module shared with SAGA/TFIId complexes > component TAF10 (2):
SEGI_02469, SEGI_34318

RNA biosynthesis > RNA polymerase II-dependent transcription > transcription co-activation > TAF module shared with SAGA/TFIId complexes > component TAF12 (2):
SEGI_23387, SEGI_35401

Identifier: 15.3.4.1
Parent bin: RNA biosynthesis > RNA polymerase II-dependent transcription > transcription co-activation
Child terms with annotated genes: RNA biosynthesis > RNA polymerase II-dependent transcription > transcription co-activation > TAF module shared with SAGA/TFIId complexes > component TAF5 (2); RNA biosynthesis > RNA polymerase II-dependent transcription > transcription co-activation > TAF module shared with SAGA/TFIId complexes > component TAF6 (3); RNA biosynthesis > RNA polymerase II-dependent transcription > transcription co-activation > TAF module shared with SAGA/TFIId complexes > component TAF9 (1); RNA biosynthesis > RNA polymerase II-dependent transcription > transcription co-activation > TAF module shared with SAGA/TFIId complexes > component TAF10 (2); RNA biosynthesis > RNA polymerase II-dependent transcription > transcription co-activation > TAF module shared with SAGA/TFIId complexes > component TAF12 (2)
